Pyrimidine salvage in Proteiniclasticum QWL-01

Genome GCF_029590275.1 (Clostridia); 9 of 11 orthologous groups present.

- Cdd, Cytidine deaminase (COG0295; EC 3.5.4.5): P6M73_RS06710 (WP_277855339.1, 172 aa)
- SsnA, Cytosine deaminase (COG0402; EC 3.5.4.1): P6M73_RS08430 (WP_277855663.1, 444 aa), P6M73_RS14235 (WP_277853687.1, 435 aa), P6M73_RS15350 (WP_277853891.1, 452 aa), P6M73_RS16075 (WP_277854029.1, 440 aa), P6M73_RS16280 (WP_277854064.1, 424 aa)
- Upp, Uracil phosphoribosyltransferase (COG0035; EC 2.4.2.9): P6M73_RS06400 (WP_277855284.1, 209 aa)
- PyrR, Uracil phosphoribosyltransferase (COG2065; EC 2.4.2.9): P6M73_RS07120 (WP_277855416.1, 181 aa)
- Udk, Uridine kinase (COG0572; EC 2.7.1.48): P6M73_RS05485 (WP_277855108.1, 529 aa), P6M73_RS08620 (WP_277855698.1, 206 aa)
- DeoA, Thymidine phosphorylase (COG0213; EC 2.4.2.4): P6M73_RS08905 (WP_277852704.1, 434 aa)
- NrdA, Ribonucleotide reductase alpha subunit (COG0209; EC 1.17.4.1): P6M73_RS09635 (WP_277852845.1, 1010 aa)
- Tdk, Thymidine kinase (COG1435; EC 2.7.1.21): P6M73_RS06375 (WP_277855279.1, 220 aa)
- URH1, Pyrimidine-specific ribonucleoside hydrolase (COG1957; EC 3.2.2.8): P6M73_RS08385 (WP_277855654.1, 317 aa), P6M73_RS08390 (WP_277855655.1, 311 aa)
Not found in this genome: NrdB (COG0208), Udp (COG2820)
